SSTR3: predicted functional interactions
Reactome functional interaction network. Organism: Homo sapiens.

SSTR3 has a predicted functional interaction (classifier score) with SSTR1 (0.89), SSTR2 (0.96), SSTR5 (0.94).